GMP biosynthesis in Pseudoramibacter alactolyticus ATCC 23263

Class: Purine metabolism. Proteins placed by automatic annotation (unreviewed entries).

Sub-pathway: GMP from XMP (L-Gln route)
Step 1 of 1: GMP synthase (glutamine-hydrolyzing) (EC 6.3.5.2). Genes: guaA (HMP0721_0063, E6MDI1)
  XMP + L-glutamine + ATP + H2O = GMP + L-glutamate + AMP + diphosphate + 2 H(+) [RHEA:11680]
